Protein modification > phosphorylation > TKL protein kinase superfamily > protein kinase (LRR-XV)
Durio zibethinus, MapMan bin assignment (PLAZA 5.0)

Identifier: 18.4.1.15
Parent bin: Protein modification > phosphorylation > TKL protein kinase superfamily

Genes assigned to this bin (8):
- Duzib138G1026
- Duzib147G1210
- Duzib147G1339
- Duzib150G1059
- Duzib168G1136
- Duzib248G0696
- Duzib264G1034
- Duzib268G0444
